Organism: Chondrus crispus
Source: MapMan bin assignment (Mercator4 X4, Ensembl Plants 39)

Genes assigned to this bin (1):
- CHC_T00007488001 (hypothetical protein)

MapMan bin: Lipid metabolism > fatty acid synthesis > acetyl-CoA generation > plastidial pyruvate dehydrogenase complex > E2 dihydrolipoamide acetyltransferase component
Identifier: 5.1.3.2.2
Parent bin: Lipid metabolism > fatty acid synthesis > acetyl-CoA generation > plastidial pyruvate dehydrogenase complex
